Organism: Rattus norvegicus (translated from human by orthology)
Evidence: text mining, prediction, high-throughput screens or automatic expansion of pathway diagrams; not curated as such by hand

Text-mined or predicted regulation:
Klf2 (Krueppel-like factor 2) induces transcription of [this gene product] [ExTRI; PMID 15735666]
Tp53 (Cellular tumor antigen p53) induces transcription of [this gene product] [ExTRI; PMID 24023884]
Transcription factors without a cited paper, each regulates transcription of [this gene product]: A0A8I5ZMQ8 [PAZAR, DoRothEA confidence D]

Target: Magee1
Identifier: A1A5P9
Protein name: Melanoma-associated antigen E1